L-histidine biosynthesis in Ustilago bromivora

Class: Amino-acid biosynthesis. Proteins placed by automatic annotation (unreviewed entries).

Sub-pathway: L-histidine from 5-phospho-alpha-D-ribose 1-diphosphate
Step 1 of 9: ATP phosphoribosyltransferase (EC 2.4.2.17). Genes: UBRO2_03675 (A0A8H8TUB1)
  1-(5-phospho-beta-D-ribosyl)-ATP + diphosphate = 5-phospho-alpha-D-ribose 1-diphosphate + ATP [RHEA:18473]
Step 3 of 9: phosphoribosyl-AMP cyclohydrolase (EC 3.5.4.19); phosphoribosyl-ATP diphosphatase (EC 3.6.1.31); histidinol dehydrogenase (EC 1.1.1.23). Genes: UBRO2_00951 (A0A1K0GA76)
  1-(5-phospho-beta-D-ribosyl)-5'-AMP + H2O = 1-(5-phospho-beta-D-ribosyl)-5-[(5-phospho-beta-D-ribosylamino)methylideneamino]imidazole-4-carboxamide [RHEA:20049]
  1-(5-phospho-beta-D-ribosyl)-ATP + H2O = 1-(5-phospho-beta-D-ribosyl)-5'-AMP + diphosphate + H(+) [RHEA:22828]
  L-histidinol + 2 NAD(+) + H2O = L-histidine + 2 NADH + 3 H(+) [RHEA:20641]
Step 4 of 9: 1-(5-phosphoribosyl)-5-[(5-phosphoribosylamino)methylideneamino]imidazole-4-carboxamide isomerase (EC 5.3.1.16). Genes: UBRO2_04375 (A0A8H8QQP6)
  1-(5-phospho-beta-D-ribosyl)-5-[(5-phospho-beta-D-ribosylamino)methylideneamino]imidazole-4-carboxamide = 5-[(5-phospho-1-deoxy-D-ribulos-1-ylimino)methylamino]-1-(5-phospho-beta-D-ribosyl)imidazole-4-carboxamide [RHEA:15469]
Step 5 of 9: imidazole glycerol-phosphate synthase (EC 4.3.2.10); glutaminase (EC 3.5.1.2). Genes: UBRO2_05622 (A0A8H8QRT8)
  5-[(5-phospho-1-deoxy-D-ribulos-1-ylimino)methylamino]-1-(5-phospho-beta-D-ribosyl)imidazole-4-carboxamide + L-glutamine = D-erythro-1-(imidazol-4-yl)glycerol 3-phosphate + 5-amino-1-(5-phospho-beta-D-ribosyl)imidazole-4-carboxamide + L-glutamate + H(+) [RHEA:24793]
  L-glutamine + H2O = L-glutamate + NH4(+) [RHEA:15889]
Step 6 of 9: imidazoleglycerol-phosphate dehydratase (EC 4.2.1.19). Genes: UBRO2_02371 (A0A8H8TQY8)
  D-erythro-1-(imidazol-4-yl)glycerol 3-phosphate = 3-(imidazol-4-yl)-2-oxopropyl phosphate + H2O [RHEA:11040]
Step 8 of 9: histidinol-phosphatase (EC 3.1.3.15). Genes: UBRO2_04587 (A0A1K0G736)
  L-histidinol phosphate + H2O = L-histidinol + phosphate [RHEA:14465]
